L-proline biosynthesis in Cupriavidus metallidurans CH34

Class: Amino-acid biosynthesis. Proteins placed by automatic annotation (unreviewed entries).

Sub-pathway: L-proline from L-glutamate 5-semialdehyde
Step 1 of 1: pyrroline-5-carboxylate reductase (EC 1.5.1.2). Genes: proC (Rmet_2938, Q1LJ65)
  L-proline + NADP(+) = (S)-1-pyrroline-5-carboxylate + NADPH + 2 H(+) [RHEA:14109]
  L-proline + NAD(+) = (S)-1-pyrroline-5-carboxylate + NADH + 2 H(+) [RHEA:14105]
